L-histidine biosynthesis in Gossypium raimondii

Class: Amino-acid biosynthesis. Proteins placed by automatic annotation (unreviewed entries).

Sub-pathway: L-histidine from 5-phospho-alpha-D-ribose 1-diphosphate
Step 1 of 9: ATP phosphoribosyltransferase (EC 2.4.2.17). Genes: B456_008G044900 (A0A0D2PNN9), B456_012G167100 (A0A0D2TQQ7)
  1-(5-phospho-beta-D-ribosyl)-ATP + diphosphate = 5-phospho-alpha-D-ribose 1-diphosphate + ATP [RHEA:18473]
Step 2 of 9: phosphoribosyl-ATP diphosphatase (EC 3.6.1.31). Genes: B456_007G2361001 (A0A0D2NZF9), B456_002G196300 (A0A0D2Q944)
  1-(5-phospho-beta-D-ribosyl)-ATP + H2O = 1-(5-phospho-beta-D-ribosyl)-5'-AMP + diphosphate + H(+) [RHEA:22828]
Step 3 of 9: phosphoribosyl-AMP cyclohydrolase (EC 3.5.4.19). Genes: B456_005G143700 (A0A0D2NCM3), B456_002G177700 (A0A0D2Q833), B456_008G088200 (A0A0D2TZQ7)
  1-(5-phospho-beta-D-ribosyl)-5'-AMP + H2O = 1-(5-phospho-beta-D-ribosyl)-5-[(5-phospho-beta-D-ribosylamino)methylideneamino]imidazole-4-carboxamide [RHEA:20049]
Step 3 of 9: phosphoribosyl-AMP cyclohydrolase (EC 3.5.4.19); phosphoribosyl-ATP diphosphatase (EC 3.6.1.31). Genes: B456_002G196300 (A0A0D2MD70), B456_006G057300 (A0A0D2RQU7)
  1-(5-phospho-beta-D-ribosyl)-5'-AMP + H2O = 1-(5-phospho-beta-D-ribosyl)-5-[(5-phospho-beta-D-ribosylamino)methylideneamino]imidazole-4-carboxamide [RHEA:20049]
  1-(5-phospho-beta-D-ribosyl)-ATP + H2O = 1-(5-phospho-beta-D-ribosyl)-5'-AMP + diphosphate + H(+) [RHEA:22828]
Step 4 of 9: 1-(5-phosphoribosyl)-5-[(5-phosphoribosylamino)methylideneamino]imidazole-4-carboxamide isomerase (EC 5.3.1.16). Genes: B456_009G402500 (A0A0D2SG57)
  1-(5-phospho-beta-D-ribosyl)-5-[(5-phospho-beta-D-ribosylamino)methylideneamino]imidazole-4-carboxamide = 5-[(5-phospho-1-deoxy-D-ribulos-1-ylimino)methylamino]-1-(5-phospho-beta-D-ribosyl)imidazole-4-carboxamide [RHEA:15469]
Step 5 of 9: imidazole glycerol-phosphate synthase (EC 4.3.2.10); glutaminase (EC 3.5.1.2). Genes: B456_007G076800 (A0A0D2P4U0), B456_011G209600 (A0A0D2UWF6)
  5-[(5-phospho-1-deoxy-D-ribulos-1-ylimino)methylamino]-1-(5-phospho-beta-D-ribosyl)imidazole-4-carboxamide + L-glutamine = D-erythro-1-(imidazol-4-yl)glycerol 3-phosphate + 5-amino-1-(5-phospho-beta-D-ribosyl)imidazole-4-carboxamide + L-glutamate + H(+) [RHEA:24793]
  L-glutamine + H2O = L-glutamate + NH4(+) [RHEA:15889]
Step 6 of 9: imidazoleglycerol-phosphate dehydratase (EC 4.2.1.19). Genes: B456_006G239100 (A0A0D2NXP6)
  D-erythro-1-(imidazol-4-yl)glycerol 3-phosphate = 3-(imidazol-4-yl)-2-oxopropyl phosphate + H2O [RHEA:11040]
Step 8 of 9: histidinol-phosphatase (EC 3.1.3.15). Genes: B456_005G246000 (A0A0D2SN08)
  L-histidinol phosphate + H2O = L-histidinol + phosphate [RHEA:14465]
Step 9 of 9: histidinol dehydrogenase (EC 1.1.1.23). Genes: B456_013G145300 (A0A0D2SE29)
  L-histidinol + 2 NAD(+) + H2O = L-histidine + 2 NADH + 3 H(+) [RHEA:20641]

Not placed at a step:
Other members. Genes: B456_013G145300 (A0A0D2VFE4)
